Subunit: ZNF446
Organism: Homo sapiens

Predicted complexes listed under this subunit:
1. ZNF18, ZNF446 [hu.MAP3]
2. ZSCAN9, ZNF18, ZNF446 [hu.MAP3]
3. ZSCAN9, ZNF18, DPH7, ZNF446 [hu.MAP3]